A KEGG organism pathway
Organism: Pelagovum pacificum (Prokaryotes > Bacteria > Alphaproteobacteria > Pelagovum)
Genes are placed on KEGG's reference pathway by orthology. The organism may not use every step.

Reactions:
- Acrylamide => Acrylic acid. Acrylic acid + Ammonia <=> Acrylamide + H2O (R05551, EC 3.5.1.4). Catalysed by amidase: I8N54_02165.
- 3-Vinylcatechol => 2-Hydroxy-6-oxoocta-2,4,7-trienoate. 3-Vinylcatechol + Oxygen <=> 2-Hydroxy-6-oxoocta-2,4,7-trienoate (R05404, EC 1.13.11.2). Catalysed by catechol 2,3-dioxygenase: I8N54_16340.
- 2-Phenylacetamide => Phenylacetic acid. 2-Phenylacetamide + H2O <=> Phenylacetic acid + Ammonia (R02540, EC 3.5.1.4). Catalysed by amidase: I8N54_02165.

The pathway described above: Styrene degradation - Pelagovum pacificum
KEGG pathway ppaf00643
Class: Metabolism > Xenobiotics biodegradation and metabolism
